# Lipid metabolism > glycerolipid biosynthesis > cardiolipin > cardiolipin synthase

Organism: Secale cereale
Source: MapMan bin assignment (PLAZA 5.0)

Genes assigned to this bin (1):
- GWHGASIY016240

Identifier: 5.2.8.1
Parent bin: Lipid metabolism > glycerolipid biosynthesis > cardiolipin
